MapMan bin: RNA biosynthesis > RNA polymerase II-dependent transcription > transcription initiation > TFIIh basal transcription factor complex > CAK kinase module > cyclin component
Species: Calamus simplicifolius
Database: MapMan bin assignment (PLAZA 5.0)
Identifier: 15.3.3.5.2.1
Parent bin: RNA biosynthesis > RNA polymerase II-dependent transcription > transcription initiation > TFIIh basal transcription factor complex > CAK kinase module

Genes assigned to this bin (1):
- CALSI_Maker00017281
